Methionine Metabolism in Lishizhenia tianjinensis CGMCC 1 7005
Subsystem of EMBL GEMs Lishizhenia tianjinensis CGMCC 1 7005, a genome-scale metabolic model of Lishizhenia tianjinensis CGMCC 1 7005. It holds 19 reactions and 13 genes.
The model file names no subsystems; reactions are grouped by the subsystem or pathway that their identifiers have in BiGG, VMH, KEGG or MetaCyc, so a group may be only a fragment of its pathway.

1. Homoserine O trans acetylase, EC 2.3.1.31
   Acetyl-CoA + L-Homoserine <=> CoA + O Acetyl L homoserine  (cytosol)
   Genes: WP_090247327.1

2. O acetylhomoserine  thiol  lyase, EC 2.5.1.49
   Hydrogen sulfide + O Acetyl L homoserine => Acetate + H+ + L-Homocysteine  (cytosol)
   Genes: WP_090248091.1

3. Adenosylhomocysteinase, EC 3.3.1.1
   S-Adenosyl-L-homocysteine + H2O <=> Adenosine + L-Homocysteine  (cytosol)
   Genes: WP_090250328.1

4. Cystathionine beta synthase, EC 4.2.1.22
   L-Homocysteine + L-Serine => L-Cystathionine + H2O  (cytosol)
   Genes: WP_090245787.1

5. Cystathionine g lyase, EC 4.4.1.1
   L-Cystathionine + H2O => 2-Oxobutanoate + L-Cysteine + Ammonium  (cytosol)
   Genes: WP_090248091.1

6. Metb1, EC 2.5.1.48
   L-Cysteine + O Acetyl L homoserine => Acetate + L-Cystathionine + H+  (cytosol)
   Genes: WP_090248091.1

7. O-succinylhomoserine lyase (L-cysteine), EC 2.5.1.48
   L-Cysteine + O-Succinyl-L-homoserine => L-Cystathionine + H+ + Succinate  (cytosol)
   Genes: WP_090248091.1 or (WP_090247324.1 and WP_090248091.1)

8. Methionine synthase, EC 2.1.1.13
   5-Methyltetrahydrofolate + L-Homocysteine => H+ + L-Methionine + 5,6,7,8-Tetrahydrofolate  (cytosol)
   Genes: WP_090252966.1

9. Methionine adenosyltransferase, EC 2.5.1.6
   ATP + H2O + L-Methionine => S-Adenosyl-L-methionine + Phosphate + Diphosphate  (cytosol)
   Genes: WP_090248325.1

10. Cytosine 5 methyltransferase, EC 2.1.1.37
   S-Adenosyl-L-methionine + Cytosine <=> S-Adenosyl-L-homocysteine + H+ + 5-Methylcytosine  (cytosol)

11. Methionine g lyase, EC 4.4.1.11
   H2O + L-Methionine => 2-Oxobutanoate + Ammonium + Methanethiol  (cytosol)
   Genes: WP_090247324.1

12. Methionine oxidation (spontaneous)
   Hydrogen peroxide + L-Methionine => H2O + L-Methionine Sulfoxide  (cytosol)
   Genes: none (spontaneous)

13. L-methionine-S-oxide reductase, EC 1.8.4.14
   L-Methionine Sulfoxide + Reduced thioredoxin => H2O + L-Methionine + Oxidized thioredoxin  (cytosol)
   Genes: WP_090249951.1 or (WP_090245088.1 and WP_090249951.1) or (WP_090249951.1 and WP_090250765.1) or (WP_090249951.1 and WP_090251689.1)

14. Methionine oxidation 2 (spontaneous)
   Hydrogen peroxide + L-Methionine => H2O + L-methionine-R-sulfoxide  (cytosol)
   Genes: none (spontaneous)

15. L-methionine-R-sulfoxide reductase, EC 1.8.4.14
   L-methionine-R-sulfoxide + Reduced thioredoxin => H2O + L-Methionine + Oxidized thioredoxin  (cytosol)
   Genes: WP_090249951.1 or (WP_090245088.1 and WP_090249470.1) or (WP_090249470.1 and WP_090250765.1) or (WP_090249470.1 and WP_090251689.1) or (WP_090249946.1 and WP_090251689.1)

16. METS, EC 2.1.1.13
   5-Methyltetrahydrofolate + L-Homocysteine => L-Methionine + 5,6,7,8-Tetrahydrofolate  (cytosol)
   Genes: WP_090252966.1

17. Homoserine O-succinyltransferase, EC 2.3.1.46
   L-Homoserine + Succinyl-CoA => CoA + O-Succinyl-L-homoserine  (cytosol)

18. O-succinylhomoserine lyase (H2S), EC 2.5.1.48
   Hydrogen sulfide + O-Succinyl-L-homoserine => H+ + L-Homocysteine + Succinate  (cytosol)
   Genes: WP_090248091.1

19. O succinylhomoserine lyase  elimination   reversible, EC 4.2.99.9
   H2O + O-Succinyl-L-homoserine => 2-Oxobutanoate + H+ + Ammonium + Succinate  (cytosol)
   Genes: WP_090248091.1 or (WP_090247324.1 and WP_090248091.1)